A KEGG organism pathway
Organism: Limosilactobacillus oris (Prokaryotes > Bacteria > Bacilli > Limosilactobacillus)
Genes are placed on KEGG's reference pathway by orthology. The organism may not use every step.

## Genes
  AYI71_02140: aspartate racemase [K01779; EC 5.1.1.13]
  AYI71_08075: aspartate racemase [K01779; EC 5.1.1.13]

## Compounds on the reference map, across all species
L-Serine; Viomycin; Bleomycin B2; Microcystin LR; Gramicidin S; Pristinamycin IA; Mycosubtilin; Tyrocidine; Fengycin; Surfactin; Lichenysin D; Iturin A; Bacillomycin D; Syringomycin; Bacitracin A; Aminomalonyl-[acp]; Colibactin

Name of this pathway: Nonribosomal peptide structures - Limosilactobacillus oris
KEGG pathway lor01054
Class: Metabolism > Metabolism of terpenoids and polyketides
